Organism: Tenacibaculum jejuense. Proteins placed by automatic annotation (unreviewed entries).

Member: gamma-glutamyltransferase (EC 2.3.2.2); glutathione gamma-glutamate hydrolase (EC 3.4.19.13). Genes: TJEJU_2070 (A0A238U9J3)
  an N-terminal (5-L-glutamyl)-[peptide] + an alpha-amino acid = 5-L-glutamyl amino acid + an N-terminal L-alpha-aminoacyl-[peptide] [RHEA:23904]
  an S-substituted glutathione + H2O = an S-substituted L-cysteinylglycine + L-glutamate [RHEA:59468]
  glutathione + H2O = L-cysteinylglycine + L-glutamate [RHEA:28807]
Member: glutathione gamma-glutamate hydrolase (EC 3.4.19.13); gamma-glutamyltransferase (EC 2.3.2.2). Genes: ggtA (TJEJU_1664, A0A238U8K8)
  glutathione + H2O = L-cysteinylglycine + L-glutamate [RHEA:28807]
  an N-terminal (5-L-glutamyl)-[peptide] + an alpha-amino acid = 5-L-glutamyl amino acid + an N-terminal L-alpha-aminoacyl-[peptide] [RHEA:23904]
  an S-substituted glutathione + H2O = an S-substituted L-cysteinylglycine + L-glutamate [RHEA:59468]

Pathway: glutathione metabolism (sulfur metabolism) in Tenacibaculum jejuense.
